A KEGG organism pathway
Organism: Polaribacter reichenbachii (Prokaryotes > Bacteria > Bacteroidota > Polaribacter)
The steps and any description are KEGG's general ones. This genome's genes are matched to them by orthology.
Only part of this genome's gene assignments is listed here.

Reactions
- Palmitoyl-CoA => Hexadecanoic acid. Palmitoyl-CoA + H2O <=> CoA + Hexadecanoic acid (R01274, EC 3.1.2.2, 3.1.2.20, 3.1.2.-). Catalysed by acyl-CoA thioesterase I: BW723_14830; acyl-CoA thioesterase II: BW723_03200.
- Octadecanoyl-[acyl-carrier protein] => Oleoyl-[acyl-carrier protein]. Octadecanoyl-[acyl-carrier protein] + 2 Reduced ferredoxin + Oxygen + 2 H+ <=> Oleoyl-[acyl-carrier protein] + 2 Oxidized ferredoxin + 2 H2O (R03370, EC 1.14.19.2). Catalysed by acyl-[acyl-carrier protein] desaturase: BW723_06495.

Name of this pathway: Biosynthesis of unsaturated fatty acids - Polaribacter reichenbachii
KEGG pathway prn01040
Class: Metabolism > Lipid metabolism
